Organism: Gulosibacter molinativorax ON4, genome GCF_003010915.2 (Actinomycetota); 4 of 4 orthologous groups of one pathway present.

- SerA, Phosphoglycerate dehydrogenase (COG0111; EC 1.1.1.95): GMOLON4_RS04465 (WP_106486668.1, 344 aa), GMOLON4_RS05240 (WP_084147258.1, 336 aa), GMOLON4_RS11610 (WP_026936856.1, 401 aa), GMOLON4_RS12880 (WP_265576755.1, 354 aa)
- SerC, Phosphoserine aminotransferase (COG1932; EC 2.6.1.52): GMOLON4_RS15970 (WP_026937276.1, 370 aa)
- SerB, Phosphoserine phosphatase (COG0560; EC 3.1.3.3): GMOLON4_RS03885 (WP_051266671.1, 222 aa)
- GlyA, Glycine/serine hydroxymethyltransferase (COG0112; EC 2.1.2.1): GMOLON4_RS15560 (WP_051266028.1, 434 aa)

Pathway or system: Serine biosynthesis.
